Organism: Vanessa tameamea. Proteins placed by automatic annotation (unreviewed entries).

Other members. Genes: LOC113393566 (A0A8B8HN90), LOC113393898 (A0A8B8HPM2), LOC113400164 (A0A8B8IEC9)

Pathway: protein sumoylation (protein modification) in Vanessa tameamea.
